# Photosynthesis > calvin cycle > transketolase

Organism: Carica papaya
Source: MapMan bin assignment (PLAZA 5.0)

Genes assigned to this bin (2):
- Cpa.g.sc3.290
- Cpa.g.sc18.104

Identifier: 1.2.7
Parent bin: Photosynthesis > calvin cycle
